Organism: Corallococcus carmarthensis. Proteins placed by automatic annotation (unreviewed entries).

Member: phosphoenolpyruvate carboxykinase (GTP) (EC 4.1.1.32). Genes: pckG (D7X32_40680, A0A3A8JGP6)
  oxaloacetate + GTP = phosphoenolpyruvate + GDP + CO2 [RHEA:10388]
Member: pyruvate, water dikinase (EC 2.7.9.2). Genes: D7X32_12970 (A0A3A8K6I4)
  pyruvate + ATP + H2O = phosphoenolpyruvate + AMP + phosphate + 2 H(+) [RHEA:11364]
Member: glucose-6-phosphate isomerase (EC 5.3.1.9). Genes: pgi (D7X32_18165, A0A3A8K173)
  alpha-D-glucose 6-phosphate = beta-D-fructose 6-phosphate [RHEA:11816]
Member: triose-phosphate isomerase (EC 5.3.1.1). Genes: tpiA (D7X32_05815, A0A3A8KFA3)
  D-glyceraldehyde 3-phosphate = dihydroxyacetone phosphate [RHEA:18585]

Pathway: gluconeogenesis (carbohydrate biosynthesis) in Corallococcus carmarthensis.
